Cysteine biosynthesis in Mycolicibacter sinensis JDM601

Genome GCF_000214155.1 (Actinomycetota); 6 of 8 orthologous groups present.

- CysN, Sulfate adenylyltransferase large subunit (COG2895; EC 2.7.7.4): JDM601_RS06430 (WP_013828221.1, 617 aa)
- CysC, Adenylylsulfate kinase (COG0529; EC 2.7.1.25): JDM601_RS06430 (WP_013828221.1, 617 aa)
- CysH, Phosphoadenylyl sulfate (PAPS) reductase (COG0175; EC 1.8.4.8): JDM601_RS06425 (WP_013828220.1, 315 aa), JDM601_RS07680 (WP_013828454.1, 243 aa)
- CysI, Sulfite reductase beta subunit (hemoprotein) (COG0155; EC 1.8.1.2): JDM601_RS07685 (WP_013828455.1, 559 aa), JDM601_RS15860 (WP_041318546.1, 280 aa)
- CysE, Serine acetyltransferase (COG1045; EC 2.3.1.30): JDM601_RS08440 (WP_013828604.1, 194 aa)
- CysK, Cysteine synthase (COG0031; EC 2.5.1.47): JDM601_RS05175 (WP_013827965.1, 464 aa), JDM601_RS08445 (WP_013828605.1, 311 aa), JDM601_RS19780 (WP_013830884.1, 371 aa)
Not found in this genome: MET3 (COG2046), CysJ (COG0369)
